Pathway: Phenylalanine metabolism - Planococcus shenhongbingii
KEGG pathway pshe00360
Organism: Planococcus shenhongbingii (Prokaryotes > Bacteria > Bacilli > Planococcus)
Projected from a reference pathway through KEGG orthologs, so not all of it need apply to this organism.
Class: Metabolism > Amino acid metabolism

## Reactions
  2-Hydroxy-6-ketononatrienedioate => 2-Hydroxy-2,4-pentadienoate. 2-Hydroxy-6-ketononatrienedioate + H2O <=> 2-Hydroxy-2,4-pentadienoate + Fumarate (R06789, EC 3.7.1.14). Catalysed by 2-hydroxy-6-oxonona-2,4-dienedioate hydrolase: QWY16_03590.
  2-Hydroxy-2,4-pentadienoate => 4-Hydroxy-2-oxopentanoate. 2-Hydroxy-2,4-pentadienoate + H2O <=> 4-Hydroxy-2-oxopentanoate (R02601, EC 4.2.1.80). Catalysed by 2-keto-4-pentenoate hydratase: QWY16_01875, QWY16_03595, QWY16_07645, QWY16_10575, QWY16_17800.
  4-Hydroxy-2-oxopentanoate => Acetaldehyde. Acetaldehyde + Pyruvate <=> 4-Hydroxy-2-oxopentanoate (R00750, EC 4.1.3.39). Catalysed by 4-hydroxy 2-oxovalerate aldolase: dmpG (QWY16_03560), dmpG (QWY16_07655), dmpG (QWY16_10565), dmpG (QWY16_17810).
  Acetaldehyde <=> Acetyl-CoA. Acetaldehyde + CoA + NAD+ <=> Acetyl-CoA + NADH + H+ (R00228, EC 1.2.1.10). Catalysed by acetaldehyde dehydrogenase: QWY16_07650.
  2-(1,2-Epoxy-1,2-dihydrophenyl)acetyl-CoA <=> 2-Oxepin-2(3H)-ylideneacetyl-CoA (R09837, EC 5.3.3.18). Catalysed by 2-(1,2-epoxy-1,2-dihydrophenyl)acetyl-CoA isomerase: QWY16_05785.
  3-Oxo-5,6-dehydrosuberyl-CoA => 5-Carboxy-2-pentenoyl-CoA. 3-Oxo-5,6-dehydrosuberyl-CoA + CoA <=> 5-Carboxy-2-pentenoyl-CoA + Acetyl-CoA (R09839, EC 2.3.1.223). Catalysed by 2-(1,2-epoxy-1,2-dihydrophenyl)acetyl-CoA isomerase: QWY16_05785.
  (3S)-3-Hydroxyadipyl-CoA => 3-Oxoadipyl-CoA. (3S)-3-Hydroxyadipyl-CoA + NAD+ <=> 3-Oxoadipyl-CoA + NADH + H+ (R06941, EC 1.1.1.157). Catalysed by 3-hydroxybutyryl-CoA dehydrogenase: QWY16_01780, QWY16_07610, QWY16_15570.
  2-Hydroxy-6-oxonona-2,4-diene-1,9-dioate => Succinate + 2-Hydroxy-2,4-pentadienoate. 2-Hydroxy-2,4-pentadienoate + Succinate <=> 2-Hydroxy-6-oxonona-2,4-diene-1,9-dioate + H2O (R02603, EC 3.7.1.14). Catalysed by 2-hydroxy-6-oxonona-2,4-dienedioate hydrolase: QWY16_03590.
  Phenylpyruvate <=> L-Phenylalanine. L-Phenylalanine + 2-Oxoglutarate <=> Phenylpyruvate + L-Glutamate (R00694, EC 2.6.1.1, 2.6.1.9). Catalysed by aspartate aminotransferase: QWY16_11915; histidinol-phosphate aminotransferase: hisC (QWY16_01315).
  D-Phenylalanine <=> Phenylpyruvate. D-Phenylalanine + 2-Oxoglutarate <=> Phenylpyruvate + D-Glutamate (R01582, EC 2.6.1.21). Catalysed by D-alanine transaminase: dat (QWY16_06840).
  2-Phenylacetamide => Phenylacetic acid. 2-Phenylacetamide + H2O <=> Phenylacetic acid + Ammonia (R02540, EC 3.5.1.4). Catalysed by amidase: QWY16_03235, QWY16_04395, QWY16_05200, QWY16_14830, QWY16_16865.
  Phenylethyl alcohol <=> Phenylacetaldehyde. Phenylethyl alcohol + NAD+ <=> Phenylacetaldehyde + NADH + H+ (R02611, EC 1.1.1.90). Catalysed by aryl-alcohol dehydrogenase: QWY16_11125.

## Compounds on the reference map, across all species
Pyruvate; Acetyl-CoA; Succinate; L-Phenylalanine; L-Tyrosine; Acetaldehyde; Succinyl-CoA; Fumarate; Phenylpyruvate; trans-Cinnamate; Benzoyl-CoA; Phenylacetyl-CoA; 2-Hydroxy-2,4-pentadienoate; Phenylacetaldehyde; 4-Hydroxyphenylacetate; 3-(2-Hydroxyphenyl)propanoate; trans-2-Hydroxycinnamate; alpha-Oxo-benzeneacetic acid; 3-Oxoadipyl-CoA; D-Phenylalanine; 2-Phenylacetamide; 2-Hydroxy-3-phenylpropenoate; N-Acetyl-L-phenylalanine; 4-Hydroxy-2-oxopentanoate; 3-(2,3-Dihydroxyphenyl)propanoate; Phenylacetylglutamine; 2-Hydroxy-6-oxonona-2,4-diene-1,9-dioate; Phenethylamine; 3-Hydroxyphenylacetate; Phenylacetylglycine; Phenyllactate; Phenylpropanoate; 2-Hydroxyphenylacetate; Phenylethyl alcohol; 2,6-Dihydroxyphenylacetate; Phenylacetic acid; 3-(3-Hydroxyphenyl)propanoic acid; cis-3-(Carboxy-ethyl)-3,5-cyclo-hexadiene-1,2-diol; trans-3-Hydroxycinnamate; cis-3-(3-Carboxyethenyl)-3,5-cyclohexadiene-1,2-diol; trans-2,3-Dihydroxycinnamate; 2-Hydroxy-6-ketononatrienedioate; 5-Carboxy-2-pentenoyl-CoA; (3S)-3-Hydroxyadipyl-CoA; Phenylglyoxylyl-CoA; 3-Oxo-5,6-dehydrosuberyl-CoA; 3-Oxo-5,6-dehydrosuberyl-CoA semialdehyde; 2-Oxepin-2(3H)-ylideneacetyl-CoA; 2-(1,2-Epoxy-1,2-dihydrophenyl)acetyl-CoA; Polyporic acid

## Related pathways
  Glycolysis / Gluconeogenesis; Citrate cycle (TCA cycle); Tyrosine metabolism; Benzoate degradation; Phenylalanine, tyrosine and tryptophan biosynthesis; Styrene degradation
